EMBL GEMs Chroococcidiopsis thermalis PCC 7203: Methionine Metabolism
Organism: Chroococcidiopsis thermalis PCC 7203
8 reactions and 9 genes.
The model file names no subsystems; reactions are grouped by the subsystem or pathway that their identifiers have in BiGG, VMH, KEGG or MetaCyc, so a group may be only a fragment of its pathway.

reaction | equation | compartment | EC | gene rule | PMID
Adenosylhomocysteinase | S-Adenosyl-L-homocysteine + H2O <=> Adenosine + L-Homocysteine | cytosol | 3.3.1.1 | WP_015154644.1 | -
Methionine synthase | 5-Methyltetrahydrofolate + L-Homocysteine => H+ + L-Methionine + 5,6,7,8-Tetrahydrofolate | cytosol | 2.1.1.13 | WP_015154270.1 | -
Methionine adenosyltransferase | ATP + H2O + L-Methionine => S-Adenosyl-L-methionine + Phosphate + Diphosphate | cytosol | 2.5.1.6 | WP_015157395.1 | -
Methionine oxidation (spontaneous) | Hydrogen peroxide + L-Methionine => H2O + L-Methionine Sulfoxide | cytosol | - | none (spontaneous) | -
L-methionine-S-oxide reductase | L-Methionine Sulfoxide + Reduced thioredoxin => H2O + L-Methionine + Oxidized thioredoxin | cytosol | 1.8.4.14 | WP_015156385.1 or (WP_015152594.1 and WP_041463126.1) or (WP_015157209.1 and WP_041463126.1) | -
Methionine oxidation 2 (spontaneous) | Hydrogen peroxide + L-Methionine => H2O + L-methionine-R-sulfoxide | cytosol | - | none (spontaneous) | -
L-methionine-R-sulfoxide reductase | L-methionine-R-sulfoxide + Reduced thioredoxin => H2O + L-Methionine + Oxidized thioredoxin | cytosol | 1.8.4.14 | WP_041462592.1 or (WP_015152594.1 and WP_041462592.1) or (WP_015157209.1 and WP_041462592.1) | -
S-adenosylhomocysteine nucleosidase | S-Adenosyl-L-homocysteine + H2O => Adenine + S-Ribosyl-L-homocysteine | cytosol | 3.2.2.9 | WP_015155564.1 | -

Genes: WP_015154644.1, WP_015155564.1, WP_015157395.1, WP_015154270.1, WP_015156385.1, WP_015152594.1, WP_041463126.1, WP_015157209.1, WP_041462592.1